Menaquinone biosynthesis in Vandammella animalimorsus

Class: Quinol/quinone metabolism. Proteins placed by automatic annotation (unreviewed entries).

Sub-pathway: menaquinol from 1,4-dihydroxy-2-naphthoate
Step 2 of 2: demethylmenaquinone methyltransferase (EC 2.1.1.163); 2-methoxy-6-polyprenyl-1,4-benzoquinol methylase (EC 2.1.1.201). Genes: ubiE (CK625_12450, A0A2A2AAT4)
  a 2-demethylmenaquinol + S-adenosyl-L-methionine = a menaquinol + S-adenosyl-L-homocysteine + H(+) [RHEA:42640]
  a 2-methoxy-6-(all-trans-polyprenyl)benzene-1,4-diol + S-adenosyl-L-methionine = a 5-methoxy-2-methyl-3-(all-trans-polyprenyl)benzene-1,4-diol + S-adenosyl-L-homocysteine + H(+) [RHEA:28286]
